C21-steroid hormone metabolism in Hippolais icterina

Class: Lipid metabolism. Proteins placed by automatic annotation (unreviewed entries).

Member: cholesterol monooxygenase (side-chain-cleaving) (EC 1.14.15.6). Genes: Cyp11a1 (HIPICT_R08632, A0A7L2LFP4)
  6 reduced [adrenodoxin] + cholesterol + 3 O2 + 6 H(+) = 4-methylpentanal + pregnenolone + 6 oxidized [adrenodoxin] + 4 H2O [RHEA:35739]
